Protein neddylation in Prolemur simus

Class: Protein modification. Proteins placed by automatic annotation (unreviewed entries).

Other members. Genes: NAE1 (A0A8C8ZR85), UBA3 (A0A8C8ZXH6)
